Pyrimidine biosynthesis in Intestinibacillus NTUH-41-i26

Genome GCF_032769475.1 (Clostridia); 9 of 10 orthologous groups present.

- PyrB, Asparta (COG0540; Hte carbamoyltransferase, catalytic subunit): RX717_RS08050 (WP_199855170.1, 356 aa)
- AllB, Dihydroorotase (COG0044; EC 3.5.2.3): RX717_RS01515 (WP_316960521.1, 89 aa), RX717_RS01520 (WP_316960522.1, 361 aa)
  (S)-dihydroorotate + H2O = N-carbamoyl-L-aspartate + H(+)
- PyrD, Dihydroorotate dehydrogenase (COG0167; EC 1.3.5.2): RX717_RS15310 (WP_107631409.1, 302 aa)
  (S)-dihydroorotate + a quinone = orotate + a quinol
- PyrE, Orotate phosphoribosyltransferase (COG0461; EC 2.4.2.10): RX717_RS06695 (WP_054326215.1, 220 aa)
  orotidine 5'-phosphate + diphosphate = orotate + 5-phospho-alpha-D-ribose 1-diphosphate
- PyrF, Orotidine-5'-phosphate decarboxylase (COG0284; EC 4.1.1.23): RX717_RS15335 (WP_107631406.1, 305 aa)
  orotidine 5'-phosphate + H(+) = UMP + CO2
- Adk, Adenylate kinase (COG0563; EC 2.7.4.3): RX717_RS03650 (WP_002304402.1, 181 aa), RX717_RS13445 (WP_054326953.1, 209 aa)
  AMP + ATP = 2 ADP
- PyrH, Uridylate kinase (COG0528; EC 2.7.4.22): RX717_RS06535 (WP_107630647.1, 240 aa)
  UMP + ATP = UDP + ADP
- Ndk, Nucleoside diphosphate kinase (COG0105; EC 2.7.4.6): RX717_RS02450 (WP_054327495.1, 134 aa)
  (1) a ribonucleoside 5'-diphosphate + ATP = a ribonucleoside 5'-triphosphate + ADP. (2) a 2'-deoxyribonucleoside 5'-diphosphate + ATP = a 2'-deoxyribonucleoside 5'-triphosphate + ADP
- PyrG, CTP synthase (UTP-ammonia lyase) (COG0504; EC 6.3.4.2): RX717_RS07505 (WP_147573703.1, 537 aa)
  UTP + L-glutamine + ATP + H2O = CTP + L-glutamate + ADP + phosphate + 2 H(+)
Not found in this genome: PyrC (COG0418)
